AGORA2 Enterococcus faecalis ERR2230105: Inositol phosphate metabolism
Organism: Enterococcus faecalis ERR2230105
9 reactions and 6 genes.

1. Myo-Inositol 1-Phosphatase, EC 3.1.3.25
   H2O + 1D-myo-inositol 1-phosphate(2-) -> myo-inositol + phosphate  (cytosol)
   Genes: ERR2230105.contigs.RAST.CDS.1737

2. inositol 2 dehydrogenase, EC 1.1.1.18
   myo-inositol + NAD+ -> 2-Inosose + H+ + NADH  (cytosol)
   Genes: ERR2230105.contigs.RAST.CDS.2439

3. 2-Inosose dehydratase, EC 4.2.1.44
   2-Inosose -> D-2,3-Diketo 4-deoxy-epi-inositol + H2O  (cytosol)
   Genes: ERR2230105.contigs.RAST.CDS.2438

4. D-2,3-Diketo 4-deoxy-epi-inositol dehydratase, EC 3.7.1
   D-2,3-Diketo 4-deoxy-epi-inositol + H2O -> 2-deoxy-5-keto-D-gluconic acid + H+  (cytosol)
   Genes: ERR2230105.contigs.RAST.CDS.2443

5. 5-deoxy-glucuronate isomerase (EC 5.3.1.-), EC 5.3.1.30
   5-Deoxy glucuronic acid <-> 2-deoxy-5-keto-D-gluconic acid  (cytosol)
   Genes: ERR2230105.contigs.RAST.CDS.2442

6. 2-Deoxy-5-Keto-D-gluconate kinase, EC 2.7.1.92
   ATP + 2-deoxy-5-keto-D-gluconic acid -> ADP + 6-phosphonato-5-dehydro-2-deoxy-D-gluconate(3-) + H+  (cytosol)
   Genes: ERR2230105.contigs.RAST.CDS.2444 and ERR2230105.contigs.RAST.CDS.2442

7. D-2,3-Dikety 4-deoxy-epi-inisitol dehydratase, EC 3.7.1.22
   D-2,3-Diketo 4-deoxy-epi-inositol + H2O -> 5-Deoxy glucuronic acid + H+  (cytosol)
   Genes: ERR2230105.contigs.RAST.CDS.2443

8. Myo-Inositol 3-Phosphatase, EC 3.1.3.25
   H2O + 1D-myo-inositol 3-phosphate(2-) -> myo-inositol + phosphate  (cytosol)
   Genes: ERR2230105.contigs.RAST.CDS.1737

9. Myo-Inositol 4-Phosphatase, EC 3.1.3.25
   H2O + 1D-myo-inositol 4-phosphate(2-) -> myo-inositol + phosphate  (cytosol)
   Genes: ERR2230105.contigs.RAST.CDS.1737